MapMan bin: Multi-process regulation > TOR (Target Of Rapamycin) signalling > TORC complex > regulatory component RAPTOR
Species: Oryza sativa ssp. japonica
Database: MapMan bin assignment (PLAZA 5.0)
Identifier: 27.10.1.2
Parent bin: Multi-process regulation > TOR (Target Of Rapamycin) signalling > TORC complex

Genes assigned to this bin (2):
- LOC9266997 (regulatory-associated protein of TOR 1-like)
- LOC4351289 (regulatory-associated protein of TOR 1-like)
